# Aminoacyl-tRNA biosynthesis - Acholeplasma oculi
KEGG pathway aoc00970
Organism: Acholeplasma oculi (Prokaryotes > Bacteria > Mycoplasmatota > Acholeplasma)
The steps and any description are KEGG's general ones. This genome's genes are matched to them by orthology.
Class: Genetic Information Processing > Translation

[Reactions]
L-Tyrosine => L-Tyrosyl-tRNA(Tyr). ATP + L-Tyrosine + tRNA(Tyr) <=> AMP + Diphosphate + L-Tyrosyl-tRNA(Tyr) (R02918, EC 6.1.1.1). Catalysed by tyrosyl-tRNA synthetase: tyrS (Aocu_03100).
L-Alanine => L-Alanyl-tRNA. ATP + L-Alanine + tRNA(Ala) <=> AMP + Diphosphate + L-Alanyl-tRNA (R03038, EC 6.1.1.7). Catalysed by alanyl-tRNA synthetase: alaS (Aocu_10320).
L-Arginine => L-Arginyl-tRNA(Arg). ATP + L-Arginine + tRNA(Arg) <=> AMP + Diphosphate + L-Arginyl-tRNA(Arg) (R03646, EC 6.1.1.19). Catalysed by arginyl-tRNA synthetase: argS (Aocu_06300).
L-Asparagine => L-Asparaginyl-tRNA(Asn). ATP + L-Asparagine + tRNA(Asn) <=> AMP + Diphosphate + L-Asparaginyl-tRNA(Asn) (R03648, EC 6.1.1.22). Catalysed by asparaginyl-tRNA synthetase: asnS (Aocu_14640).
L-Cysteine => L-Cysteinyl-tRNA(Cys). ATP + L-Cysteine + tRNA(Cys) <=> AMP + Diphosphate + L-Cysteinyl-tRNA(Cys) (R03650, EC 6.1.1.16). Catalysed by cysteinyl-tRNA synthetase: cysS (Aocu_13130).
L-Glutamate => L-Glutamyl-tRNA(Gln). ATP + L-Glutamate + tRNA(Gln) <=> AMP + Diphosphate + L-Glutamyl-tRNA(Gln) (R03651, EC 6.1.1.24). Catalysed by nondiscriminating glutamyl-tRNA synthetase: gltX (Aocu_13160).
L-Glutamine => Glutaminyl-tRNA. ATP + L-Glutamine + tRNA(Gln) <=> AMP + Diphosphate + Glutaminyl-tRNA (R03652, EC 6.1.1.18). Catalysed by glutaminyl-tRNA synthetase: glnS (Aocu_00430).
Glycine => Glycyl-tRNA(Gly). ATP + Glycine + tRNA(Gly) <=> AMP + Diphosphate + Glycyl-tRNA(Gly) (R03654, EC 6.1.1.14). Catalysed by glycyl-tRNA synthetase: glyQS (Aocu_05330).
L-Histidine => L-Histidyl-tRNA(His). ATP + L-Histidine + tRNA(His) <=> AMP + Diphosphate + L-Histidyl-tRNA(His) (R03655, EC 6.1.1.21). Catalysed by histidyl-tRNA synthetase: hisS (Aocu_09300).
L-Isoleucine => L-Isoleucyl-tRNA(Ile). ATP + L-Isoleucine + tRNA(Ile) <=> AMP + Diphosphate + L-Isoleucyl-tRNA(Ile) (R03656, EC 6.1.1.5). Catalysed by isoleucyl-tRNA synthetase: ileS (Aocu_07700).
L-Leucine => L-Leucyl-tRNA. ATP + L-Leucine + tRNA(Leu) <=> AMP + Diphosphate + L-Leucyl-tRNA (R03657, EC 6.1.1.4). Catalysed by leucyl-tRNA synthetase: leuS (Aocu_12210).
L-Lysine => L-Lysyl-tRNA. ATP + L-Lysine + tRNA(Lys) <=> AMP + Diphosphate + L-Lysyl-tRNA (R03658, EC 6.1.1.6). Catalysed by lysyl-tRNA synthetase, class II: lysS (Aocu_00130).
L-Methionine => L-Methionyl-tRNA. ATP + L-Methionine + tRNA(Met) <=> AMP + Diphosphate + L-Methionyl-tRNA (R03659, EC 6.1.1.10). Catalysed by methionyl-tRNA synthetase: metG (Aocu_13220).
L-Methionyl-tRNA + 10-Formyltetrahydrofolate <=> Tetrahydrofolate + N-Formylmethionyl-tRNA (R03940, EC 2.1.2.9). Catalysed by methionyl-tRNA formyltransferase: fmt (Aocu_11130).
L-Phenylalanine => L-Phenylalanyl-tRNA(Phe). ATP + L-Phenylalanine + tRNA(Phe) <=> AMP + Diphosphate + L-Phenylalanyl-tRNA(Phe) (R03660, EC 6.1.1.20). Catalysed by phenylalanyl-tRNA synthetase alpha chain: pheS (Aocu_12120); phenylalanyl-tRNA synthetase beta chain: pheT (Aocu_12110).
L-Proline => L-Prolyl-tRNA(Pro). ATP + L-Proline + tRNA(Pro) <=> AMP + Diphosphate + L-Prolyl-tRNA(Pro) (R03661, EC 6.1.1.15). Catalysed by prolyl-tRNA synthetase: proS (Aocu_11400).
L-Serine => L-Seryl-tRNA(Ser). ATP + L-Serine + tRNA(Ser) <=> AMP + Diphosphate + L-Seryl-tRNA(Ser) (R03662, EC 6.1.1.11). Catalysed by seryl-tRNA synthetase: serS (Aocu_14430).
L-Threonine => L-Threonyl-tRNA(Thr). ATP + L-Threonine + tRNA(Thr) <=> AMP + Diphosphate + L-Threonyl-tRNA(Thr) (R03663, EC 6.1.1.3). Catalysed by threonyl-tRNA synthetase: thrS (Aocu_10850).
L-Tryptophan => L-Tryptophanyl-tRNA(Trp). ATP + L-Tryptophan + tRNA(Trp) <=> AMP + Diphosphate + L-Tryptophanyl-tRNA(Trp) (R03664, EC 6.1.1.2). Catalysed by tryptophanyl-tRNA synthetase: trpS (Aocu_03120).
L-Valine => L-Valyl-tRNA(Val). ATP + L-Valine + tRNA(Val) <=> AMP + Diphosphate + L-Valyl-tRNA(Val) (R03665, EC 6.1.1.9). Catalysed by valyl-tRNA synthetase: valS (Aocu_06800).
L-Aspartate => L-Aspartyl-tRNA(Asp). tRNA(Asp) + L-Aspartate + ATP <=> L-Aspartyl-tRNA(Asp) + Diphosphate + AMP (R05577, EC 6.1.1.12). Catalysed by aspartyl-tRNA synthetase: aspS (Aocu_09290).
L-Glutamate => L-Glutamyl-tRNA(Glu). tRNA(Glu) + L-Glutamate + ATP <=> L-Glutamyl-tRNA(Glu) + Diphosphate + AMP (R05578, EC 6.1.1.24). Catalysed by nondiscriminating glutamyl-tRNA synthetase: gltX.
L-Serine => L-Seryl-tRNA(Sec). ATP + L-Serine + tRNA(Sec) <=> AMP + Diphosphate + L-Seryl-tRNA(Sec) (R08218, EC 6.1.1.11). Catalysed by seryl-tRNA synthetase: serS.

[Other genes on the map]
tRNA-Ala (tRNA-Ala-1): tRNA-Ala [K14218]
tRNA-Ala (tRNA-Ala-2): tRNA-Ala [K14218]
tRNA-Arg (tRNA-Arg-1): tRNA-Arg [K14219]
tRNA-Arg (tRNA-Arg-2): tRNA-Arg [K14219]
tRNA-Asn: tRNA-Asn [K14220]
tRNA-Asp: tRNA-Asp [K14221]
tRNA-Cys: tRNA-Cys [K14222]
tRNA-Gln: tRNA-Gln [K14223]
tRNA-Glu (tRNA-Glu-1): tRNA-Glu [K14224]
tRNA-Glu (tRNA-Glu-2): tRNA-Glu [K14224]
tRNA-Gly (tRNA-Gly-1): tRNA-Gly [K14225]
tRNA-Gly (tRNA-Gly-2): tRNA-Gly [K14225]
tRNA-His: tRNA-His [K14226]
tRNA-Ile: tRNA-Ile [K14227]
tRNA-Leu (tRNA-Leu-1): tRNA-Leu [K14228]
tRNA-Leu (tRNA-Leu-2): tRNA-Leu [K14228]
tRNA-Leu (tRNA-Leu-3): tRNA-Leu [K14228]
tRNA-Leu (tRNA-Leu-4): tRNA-Leu [K14228]
tRNA-Lys (tRNA-Lys-1): tRNA-Lys [K14229]
tRNA-Lys (tRNA-Lys-2): tRNA-Lys [K14229]
tRNA-Met (tRNA-Met-1): tRNA-Met [K14230]
tRNA-Met (tRNA-Met-2): tRNA-Met [K14230]
tRNA-Met (tRNA-Met-3): tRNA-Met [K14230]
tRNA-Phe: tRNA-Phe [K14231]
tRNA-Pro: tRNA-Pro [K14232]
tRNA-Ser (tRNA-Ser-1): tRNA-Ser [K14233]
tRNA-Ser (tRNA-Ser-2): tRNA-Ser [K14233]
tRNA-Ser (tRNA-Ser-3): tRNA-Ser [K14233]
tRNA-Thr (tRNA-Thr-1): tRNA-Thr [K14234]
tRNA-Thr (tRNA-Thr-2): tRNA-Thr [K14234]
tRNA-Trp: tRNA-Trp [K14235]
tRNA-Tyr: tRNA-Tyr [K14236]
tRNA-Val (tRNA-Val-1): tRNA-Val [K14237]
tRNA-Val (tRNA-Val-2): tRNA-Val [K14237]
